Protein homeostasis > ubiquitin-proteasome system > membrane-associated protein degradation > ER-associated protein degradation (ERAD) > substrate extraction > membrane protein retrotranslocase (DFM1)
Cucumis sativus L., MapMan bin assignment (PLAZA 5.0)

Identifier: 19.2.4.2.2.2
Parent bin: Protein homeostasis > ubiquitin-proteasome system > membrane-associated protein degradation > ER-associated protein degradation (ERAD) > substrate extraction

Genes assigned to this bin (3):
- CsaV3_4G004150
- CsaV3_6G049120
- CsaV3_1G039940
